MapMan bin: RNA processing > organelle machinery > RNA modification > C-to-U RNA editing > PPR-type RNA editing factor activities > RNA editing factor (MEF35)
Species: Cucumis sativus L.
Database: MapMan bin assignment (PLAZA 5.0)
Identifier: 16.11.3.3.4.25
Parent bin: RNA processing > organelle machinery > RNA modification > C-to-U RNA editing > PPR-type RNA editing factor activities

Genes assigned to this bin (1):
- CsaV3_4G000690
